Pyruvate fermentation to lactate in Brachypteracias leptosomus

Class: Fermentation. Proteins placed by automatic annotation (unreviewed entries).

Sub-pathway: (S)-lactate from pyruvate
Step 1 of 1: L-lactate dehydrogenase (EC 1.1.1.27). Genes: Ldhb (BRALEP_R10989, A0A7L2VCX2), Ldha (BRALEP_R12701, A0A7L2W1X2)
  (S)-lactate + NAD(+) = pyruvate + NADH + H(+) [RHEA:23444]
